suberin monomers biosynthesis in Saccharina japonica
Subsystem of sjapgem S.japonica carotenoid curated, a genome-scale metabolic model of Saccharina japonica. It holds 9 reactions and 18 genes.

- palmitoyl-CoA + H2O → H+ + palmitate + CoA in the cytosol. palmitoyl-CoA hydrolase, encoded by (SJ18316) or (SJ09703).
- trans-caffeate + S-adenosyl-L-methionine → H+ + ferulate + S-adenosyl-L-homocysteine in the cytosol. caffeate 3-O-methyltransferase, encoded by (SJ17434) or (SJ07699) or (SJ09797).
- ferulate + ATP + CoA → feruloyl-CoA + diphosphate + AMP in the cytosol. Ferulate:CoA ligase (AMP-forming), encoded by (SJ03066) or (SJ16901).
- CoA + ATP + trans-caffeate → trans-caffeoyl-CoA + AMP + diphosphate in the cytosol. 3,4-Dihydroxy-trans-cinnamate:CoA ligase (AMP-forming), encoded by (SJ03066) or (SJ16901).
- S-adenosyl-L-methionine + trans-caffeoyl-CoA → feruloyl-CoA + S-adenosyl-L-homocysteine + H+ in the cytosol. S-Adenosyl-L-methionine:caffeoyl-CoA 3-O-methyltransferase, encoded by SJ01911.
- CoA + ATP + 16-hydroxypalmitate → 16-hydroxypalmitoyl-CoA + diphosphate + AMP in the cytosol. 16-hydroxypalmitoyl-CoA synthetase, encoded by (SJ03650) or (SJ13972) or (SJ08691) or (SJ08692) or (SJ05591) or (SJ08690).
- CoA + ATP + α,ω-9Z-octadecenedioate → ω-carboxy-(9Z)-octadec-9-enoyl-CoA + diphosphate + AMP in the cytosol. long-chain fatty acid-CoA ligase, encoded by (SJ03650) or (SJ13972) or (SJ08691) or (SJ08692) or (SJ05591) or (SJ08690).
- oleoyl-CoA + H2O → oleate + H+ + CoA in the cytosol. palmitoyl-CoA hydrolase, encoded by SJ09703.
- H+ + trans-cinnamate + oxygen + NADPH → H2O + NADP+ + 4-coumarate in the cytosol. trans-cinnamate,NADPH:oxygen oxidoreductase (4-hydroxylating), encoded by (SJ11349) or (SJ11348) or (SJ11355) or (SJ09087).